# Asthma - Odobenus rosmarus divergens (Pacific walrus)
KEGG pathway oro05310
Organism: Odobenus rosmarus divergens (Pacific walrus) (Eukaryotes > Animals > Mammals > Carnivora)
Derived from the reference map by orthology, which does not show that the pathway is active here.
Class: Human Diseases > Immune disease

[Interactions and regulation (reference wiring, genes placed by orthology)]
CD40LG activates CD40.
101370467 [IGH] binds FCER1A group (FCER1A, MS4A2, FCER1G, 105758400 [MS4A2]).

[Genes]
TNF (101368209): tumor necrosis factor [K03156]
CD40 (101381578): tumor necrosis factor receptor superfamily member 5 [K03160]
CD40LG (101382563): CD40 ligand isoform X1 [K03161]
IL5 (101383696): interleukin-5 [K05428]
IL4 (101384443): interleukin-4 [K05430]
IL9 (101383492): interleukin-9 [K05432]
IL13 (101365728): interleukin-13 [K05435]
IL10 (101379900): interleukin-10 [K05443]
101367969: HLA class II histocompatibility antigen, DO alpha chain [K06752]
101368848: LOW QUALITY PROTEIN: HLA class II histocompatibility antigen, DP beta 1 chain [K06752]
101370206: SLA class II histocompatibility antigen, DQ haplotype D alpha chain-like [K06752]
101370503: HLA class II histocompatibility antigen, DQ beta 1 chain-like isoform X1 [K06752]
101370728: DLA class II histocompatibility antigen, DR-1 beta chain-like [K06752]
101371503: HLA class II histocompatibility antigen, DM beta chain [K06752]
101371809: HLA class II histocompatibility antigen, DO beta chain [K06752]
101372107: HLA class II histocompatibility antigen, DM alpha chain [K06752]
101372409: LOW QUALITY PROTEIN: HLA class II histocompatibility antigen, DP alpha 1 chain [K06752]
101379071: HLA class II histocompatibility antigen, DR alpha chain [K06752]
101379947: H-2 class II histocompatibility antigen, E-S beta chain-like [K06752]
101380246: DLA class II histocompatibility antigen, DR-1 beta chain-like [K06752]
101380534: HLA class II histocompatibility antigen, DR alpha chain-like [K06752]
101370467: immunoglobulin heavy chain [K06856]
FCER1G (101368071): high affinity immunoglobulin epsilon receptor subunit gamma [K07983]
FCER1A (101375392): high affinity immunoglobulin epsilon receptor subunit alpha [K08089]
MS4A2 (101383854): high affinity immunoglobulin epsilon receptor subunit beta [K08090]
105758400: high affinity immunoglobulin epsilon receptor subunit beta [K08090]
PRG2 (101375782): bone marrow proteoglycan [K10786]
EPX (101379118): eosinophil peroxidase [K10788; EC 1.11.1.7]
